A KEGG organism pathway
Organism: Wujia chipingensis (Prokaryotes > Bacteria > Clostridia > Wujia)
Derived from the reference map by orthology, which does not show that the pathway is active here.

## Reaction sequence 1
1) Acetyl-[acyl-carrier protein] + Malonyl-[acyl-carrier protein] => Acetoacetyl-[acp]. Acetyl-[acyl-carrier protein] + Malonyl-[acyl-carrier protein] <=> Acetoacetyl-[acp] + CO2 + Acyl-carrier protein (R04355, EC 2.3.1.179). Catalysed by 3-oxoacyl-[acyl-carrier-protein] synthase II: fabF (H9Q76_07635).
2) Acetoacetyl-[acp] <=> (3R)-3-Hydroxybutanoyl-[acyl-carrier protein]. (3R)-3-Hydroxybutanoyl-[acyl-carrier protein] + NADP+ <=> Acetoacetyl-[acp] + NADPH + H+ (R04533, EC 1.1.1.100). Catalysed by 3-oxoacyl-[acyl-carrier protein] reductase: H9Q76_04145, fabG (H9Q76_07640), H9Q76_12415.
3) (3R)-3-Hydroxybutanoyl-[acyl-carrier protein] <=> But-2-enoyl-[acyl-carrier protein]. (3R)-3-Hydroxybutanoyl-[acyl-carrier protein] <=> But-2-enoyl-[acyl-carrier protein] + H2O (R04428, EC 4.2.1.59). Catalysed by 3-hydroxyacyl-[acyl-carrier-protein] dehydratase: fabZ (H9Q76_04150), fabZ (H9Q76_07630).
4) But-2-enoyl-[acyl-carrier protein] <=> Butyryl-[acp]. Butyryl-[acp] + NAD+ <=> But-2-enoyl-[acyl-carrier protein] + NADH + H+ (R04429, EC 1.3.1.9). Catalysed by enoyl-[acyl-carrier protein] reductase II: H9Q76_07650.
5) Butyryl-[acp] + Malonyl-[acyl-carrier protein] => 3-Oxohexanoyl-[acp]. Butyryl-[acp] + Malonyl-[acyl-carrier protein] <=> 3-Oxohexanoyl-[acp] + CO2 + Acyl-carrier protein (R04952, EC 2.3.1.179). Catalysed by 3-oxoacyl-[acyl-carrier-protein] synthase II: fabF.
6) 3-Oxohexanoyl-[acp] <=> (3R)-3-Hydroxyhexanoyl-[acyl-carrier protein]. (3R)-3-Hydroxyhexanoyl-[acyl-carrier protein] + NADP+ <=> 3-Oxohexanoyl-[acp] + NADPH + H+ (R04953, EC 1.1.1.100). Catalysed by 3-oxoacyl-[acyl-carrier protein] reductase: H9Q76_04145, fabG, H9Q76_12415.
7) (3R)-3-Hydroxyhexanoyl-[acyl-carrier protein] <=> trans-Hex-2-enoyl-[acp]. (3R)-3-Hydroxyhexanoyl-[acyl-carrier protein] <=> trans-Hex-2-enoyl-[acp] + H2O (R04954, EC 4.2.1.59). Catalysed by 3-hydroxyacyl-[acyl-carrier-protein] dehydratase: fabZ.
8) trans-Hex-2-enoyl-[acp] <=> Hexanoyl-[acp]. Hexanoyl-[acp] + NAD+ <=> trans-Hex-2-enoyl-[acp] + NADH + H+ (R04955, EC 1.3.1.9). Catalysed by enoyl-[acyl-carrier protein] reductase II: H9Q76_07650.
9) Hexanoyl-[acp] + Malonyl-[acyl-carrier protein] => 3-Oxooctanoyl-[acp]. Hexanoyl-[acp] + Malonyl-[acyl-carrier protein] <=> 3-Oxooctanoyl-[acp] + CO2 + Acyl-carrier protein (R04957, EC 2.3.1.179). Catalysed by 3-oxoacyl-[acyl-carrier-protein] synthase II: fabF.
10) 3-Oxooctanoyl-[acp] <=> (3R)-3-Hydroxyoctanoyl-[acyl-carrier protein]. (3R)-3-Hydroxyoctanoyl-[acyl-carrier protein] + NADP+ <=> 3-Oxooctanoyl-[acp] + NADPH + H+ (R04536, EC 1.1.1.100). Catalysed by 3-oxoacyl-[acyl-carrier protein] reductase: H9Q76_04145, fabG, H9Q76_12415.
11) (3R)-3-Hydroxyoctanoyl-[acyl-carrier protein] <=> trans-Oct-2-enoyl-[acp]. (3R)-3-Hydroxyoctanoyl-[acyl-carrier protein] <=> trans-Oct-2-enoyl-[acp] + H2O (R04537, EC 4.2.1.59). Catalysed by 3-hydroxyacyl-[acyl-carrier-protein] dehydratase: fabZ.
12) trans-Oct-2-enoyl-[acp] <=> Octanoyl-[acp]. Octanoyl-[acp] + NAD+ <=> trans-Oct-2-enoyl-[acp] + NADH + H+ (R04958, EC 1.3.1.9). Catalysed by enoyl-[acyl-carrier protein] reductase II: H9Q76_07650.
13) Octanoyl-[acp] + Malonyl-[acyl-carrier protein] => 3-Oxodecanoyl-[acp]. Octanoyl-[acp] + Malonyl-[acyl-carrier protein] <=> 3-Oxodecanoyl-[acp] + CO2 + Acyl-carrier protein (R04960, EC 2.3.1.179). Catalysed by 3-oxoacyl-[acyl-carrier-protein] synthase II: fabF.
14) 3-Oxodecanoyl-[acp] <=> (3R)-3-Hydroxydecanoyl-[acyl-carrier protein]. (3R)-3-Hydroxydecanoyl-[acyl-carrier protein] + NADP+ <=> 3-Oxodecanoyl-[acp] + NADPH (R04534, EC 1.1.1.100). Catalysed by 3-oxoacyl-[acyl-carrier protein] reductase: H9Q76_04145, fabG, H9Q76_12415.
15) (3R)-3-Hydroxydecanoyl-[acyl-carrier protein] <=> trans-Dec-2-enoyl-[acp]. (3R)-3-Hydroxydecanoyl-[acyl-carrier protein] <=> trans-Dec-2-enoyl-[acp] + H2O (R04535, EC 4.2.1.59). Catalysed by 3-hydroxyacyl-[acyl-carrier-protein] dehydratase: fabZ.
16) trans-Dec-2-enoyl-[acp] <=> Decanoyl-[acp]. Decanoyl-[acp] + NAD+ <=> trans-Dec-2-enoyl-[acp] + NADH + H+ (R04961, EC 1.3.1.9). Catalysed by enoyl-[acyl-carrier protein] reductase II: H9Q76_07650.
17) Decanoyl-[acp] + Malonyl-[acyl-carrier protein] => 3-Oxododecanoyl-[acp]. Decanoyl-[acp] + Malonyl-[acyl-carrier protein] <=> 3-Oxododecanoyl-[acp] + CO2 + Acyl-carrier protein (R04963, EC 2.3.1.179). Catalysed by 3-oxoacyl-[acyl-carrier-protein] synthase II: fabF.
18) 3-Oxododecanoyl-[acp] <=> (3R)-3-Hydroxydodecanoyl-[acyl-carrier protein]. (3R)-3-Hydroxydodecanoyl-[acyl-carrier protein] + NADP+ <=> 3-Oxododecanoyl-[acp] + NADPH + H+ (R04964, EC 1.1.1.100). Catalysed by 3-oxoacyl-[acyl-carrier protein] reductase: H9Q76_04145, fabG, H9Q76_12415.
19) (3R)-3-Hydroxydodecanoyl-[acyl-carrier protein] <=> trans-Dodec-2-enoyl-[acp]. (3R)-3-Hydroxydodecanoyl-[acyl-carrier protein] <=> trans-Dodec-2-enoyl-[acp] + H2O (R04965, EC 4.2.1.59). Catalysed by 3-hydroxyacyl-[acyl-carrier-protein] dehydratase: fabZ.
20) trans-Dodec-2-enoyl-[acp] <=> Dodecanoyl-[acyl-carrier protein]. Dodecanoyl-[acyl-carrier protein] + NAD+ <=> trans-Dodec-2-enoyl-[acp] + NADH + H+ (R04724, EC 1.3.1.9). Catalysed by enoyl-[acyl-carrier protein] reductase II: H9Q76_07650.
21) Dodecanoyl-[acyl-carrier protein] + Malonyl-[acyl-carrier protein] => 3-Oxotetradecanoyl-[acp]. Dodecanoyl-[acyl-carrier protein] + Malonyl-[acyl-carrier protein] <=> 3-Oxotetradecanoyl-[acp] + CO2 + Acyl-carrier protein (R04726, EC 2.3.1.179). Catalysed by 3-oxoacyl-[acyl-carrier-protein] synthase II: fabF.
22) 3-Oxotetradecanoyl-[acp] <=> (3R)-3-Hydroxytetradecanoyl-[acyl-carrier protein]. (3R)-3-Hydroxytetradecanoyl-[acyl-carrier protein] + NADP+ <=> 3-Oxotetradecanoyl-[acp] + NADPH + H+ (R04566, EC 1.1.1.100). Catalysed by 3-oxoacyl-[acyl-carrier protein] reductase: H9Q76_04145, fabG, H9Q76_12415.
23) (3R)-3-Hydroxytetradecanoyl-[acyl-carrier protein] <=> trans-Tetradec-2-enoyl-[acp]. (3R)-3-Hydroxytetradecanoyl-[acyl-carrier protein] <=> trans-Tetradec-2-enoyl-[acp] + H2O (R04568, EC 4.2.1.59). Catalysed by 3-hydroxyacyl-[acyl-carrier-protein] dehydratase: fabZ.
24) trans-Tetradec-2-enoyl-[acp] <=> Tetradecanoyl-[acp]. Tetradecanoyl-[acp] + NAD+ <=> trans-Tetradec-2-enoyl-[acp] + NADH + H+ (R04966, EC 1.3.1.9). Catalysed by enoyl-[acyl-carrier protein] reductase II: H9Q76_07650.
25) Tetradecanoyl-[acp] + Malonyl-[acyl-carrier protein] => 3-Oxohexadecanoyl-[acp]. Tetradecanoyl-[acp] + Malonyl-[acyl-carrier protein] <=> 3-Oxohexadecanoyl-[acp] + CO2 + Acyl-carrier protein (R04968, EC 2.3.1.179). Catalysed by 3-oxoacyl-[acyl-carrier-protein] synthase II: fabF.
26) 3-Oxohexadecanoyl-[acp] <=> (3R)-3-Hydroxypalmitoyl-[acyl-carrier protein]. (3R)-3-Hydroxypalmitoyl-[acyl-carrier protein] + NADP+ <=> 3-Oxohexadecanoyl-[acp] + NADPH + H+ (R04543, EC 1.1.1.100). Catalysed by 3-oxoacyl-[acyl-carrier protein] reductase: H9Q76_04145, fabG, H9Q76_12415.
27) (3R)-3-Hydroxypalmitoyl-[acyl-carrier protein] <=> trans-Hexadec-2-enoyl-[acp]. (3R)-3-Hydroxypalmitoyl-[acyl-carrier protein] <=> trans-Hexadec-2-enoyl-[acp] + H2O (R04544, EC 4.2.1.59). Catalysed by 3-hydroxyacyl-[acyl-carrier-protein] dehydratase: fabZ.
28) trans-Hexadec-2-enoyl-[acp] <=> Hexadecanoyl-[acp]. Hexadecanoyl-[acp] + NAD+ <=> trans-Hexadec-2-enoyl-[acp] + NADH + H+ (R04969, EC 1.3.1.9). Catalysed by enoyl-[acyl-carrier protein] reductase II: H9Q76_07650.

## Reaction sequence 2 (genes listed for only part of it)
1) Acetyl-CoA <=> Malonyl-CoA. ATP + Acetyl-CoA + HCO3- <=> ADP + Orthophosphate + Malonyl-CoA (R00742, EC 6.4.1.2). Catalysed by acetyl-CoA carboxylase carboxyl transferase subunit alpha: H9Q76_07660; acetyl-CoA carboxylase carboxyl transferase subunit beta: H9Q76_07665.
2) Malonyl-CoA => Malonyl-[acyl-carrier protein]. Malonyl-CoA + Acyl-carrier protein <=> CoA + Malonyl-[acyl-carrier protein] (R01626, EC 2.3.1.39). Catalysed by [acyl-carrier-protein] S-malonyltransferase: fabD (H9Q76_07645).
3) From the substrate of step 1: Acetyl-CoA => Acetyl-[acyl-carrier protein]. Reaction R01624. No gene is listed for this step.
4) Acetyl-[acyl-carrier protein] + Malonyl-[acyl-carrier protein] => Acetoacetyl-[acp]. Reaction R04355 (fabF), as in step 1 of reaction sequence 1.
* Alternative to steps 3-4: Acetyl-CoA + Malonyl-[acyl-carrier protein] => Acetoacetyl-[acp]. Acetyl-CoA + Malonyl-[acyl-carrier protein] <=> Acetoacetyl-[acp] + CoA + CO2 (R10707, EC 2.3.1.180). Catalysed by 3-oxoacyl-[acyl-carrier-protein] synthase III: H9Q76_07655.

## Further reactions
* Acyl-[acyl-carrier protein] + Malonyl-[acyl-carrier protein] => 3-Oxoacyl-[acyl-carrier protein]. Acyl-[acyl-carrier protein] + Malonyl-[acyl-carrier protein] <=> 3-Oxoacyl-[acyl-carrier protein] + CO2 + Acyl-carrier protein (R02768, EC 2.3.1.179). Catalysed by 3-oxoacyl-[acyl-carrier-protein] synthase II: fabF.
* 3-Oxoacyl-[acyl-carrier protein] <=> (3R)-3-Hydroxyacyl-[acyl-carrier protein]. (3R)-3-Hydroxyacyl-[acyl-carrier protein] + NADP+ <=> 3-Oxoacyl-[acyl-carrier protein] + NADPH + H+ (R02767, EC 1.1.1.100). Catalysed by 3-oxoacyl-[acyl-carrier protein] reductase: H9Q76_04145, fabG, H9Q76_12415.
* (3R)-3-Hydroxyacyl-[acyl-carrier protein] <=> trans-2,3-Dehydroacyl-[acyl-carrier protein]. (3R)-3-Hydroxyacyl-[acyl-carrier protein] <=> trans-2,3-Dehydroacyl-[acyl-carrier protein] + H2O (R10208, EC 4.2.1.59). Catalysed by 3-hydroxyacyl-[acyl-carrier-protein] dehydratase: fabZ.
* trans-2,3-Dehydroacyl-[acyl-carrier protein] <=> Acyl-[acyl-carrier protein]. Acyl-[acyl-carrier protein] + NAD+ <=> trans-2,3-Dehydroacyl-[acyl-carrier protein] + NADH + H+ (R01403, EC 1.3.1.9). Catalysed by enoyl-[acyl-carrier protein] reductase II: H9Q76_07650.
* Hexadecanoyl-[acp] + Malonyl-[acyl-carrier protein] => 3-Oxostearoyl-[acp]. Hexadecanoyl-[acp] + Malonyl-[acyl-carrier protein] <=> 3-Oxostearoyl-[acp] + Acyl-carrier protein + CO2 (R07762, EC 2.3.1.179). Catalysed by 3-oxoacyl-[acyl-carrier-protein] synthase II: fabF.
* 3-Oxostearoyl-[acp] <=> (3R)-3-Hydroxyoctadecanoyl-[acyl-carrier protein]. 3-Oxostearoyl-[acp] + NADPH + H+ <=> (3R)-3-Hydroxyoctadecanoyl-[acyl-carrier protein] + NADP+ (R07763, EC 1.1.1.100). Catalysed by 3-oxoacyl-[acyl-carrier protein] reductase: H9Q76_04145, fabG, H9Q76_12415.
* (3R)-3-Hydroxyoctadecanoyl-[acyl-carrier protein] <=> (2E)-Octadecenoyl-[acp]. (3R)-3-Hydroxyoctadecanoyl-[acyl-carrier protein] <=> (2E)-Octadecenoyl-[acp] + H2O (R07764, EC 2.3.1.-, 4.2.1.-). Catalysed by 3-hydroxyacyl-[acyl-carrier-protein] dehydratase: fabZ.
* (2E)-Octadecenoyl-[acp] <=> Octadecanoyl-[acyl-carrier protein]. (2E)-Octadecenoyl-[acp] + NADH + H+ <=> Octadecanoyl-[acyl-carrier protein] + NAD+ (R07765, EC 1.3.1.9). Catalysed by enoyl-[acyl-carrier protein] reductase II: H9Q76_07650.

## Other genes on the map
* acpP (H9Q76_00635): acyl carrier protein [K02078]
* H9Q76_02350: hypothetical protein [K02078]
* H9Q76_04135: acyl carrier protein [K02078]

This pathway is Fatty acid biosynthesis - Wujia chipingensis.
KEGG pathway wcp00061
Class: Metabolism > Lipid metabolism

## Modules complete in this genome
* Fatty acid biosynthesis, elongation (M00083)
